Nutrient uptake > nitrogen assimilation
Lonicera japonica, MapMan bin assignment (PLAZA 5.0)

Identifier: 25.1
Parent bin: Nutrient uptake
Child terms with annotated genes: Nutrient uptake > nitrogen assimilation > systemic nitrogen signalling (12); Nutrient uptake > nitrogen assimilation > nitrate uptake system (12); Nutrient uptake > nitrogen assimilation > nitrate assimilation (3); Nutrient uptake > nitrogen assimilation > ammonium assimilation (8); Nutrient uptake > nitrogen assimilation > glutamate deamination (5); Nutrient uptake > nitrogen assimilation > aspartate aminotransferase (4)

Nutrient uptake > nitrogen assimilation > systemic nitrogen signalling (12):
- Lj7A283T26
- Lj7C67G2
- Lj7C64T0
- Lj7C67T3
- Lj4A747T60
- Lj7C67T5
- Lj7C67G1
- Lj4C80T0
- Lj7C66T3
- Lj7C64T6
- Lj7C64T2
- Lj7C67T0

Nutrient uptake > nitrogen assimilation > nitrate uptake system (12):
- Lj3A1055T51
- Lj1A195T29
- Lj5A117T109
- Lj1A196T31
- Lj5A131T29
- Lj3P1060T38
- Lj7A596T39
- Lj6A809T53
- Lj5C131T0
- Lj9A557G32
- Lj2C214T5
- Lj1A196T33

Nutrient uptake > nitrogen assimilation > nitrate assimilation (3):
Lj5A209T83, Lj7C216T0, Lj7C308T0

Nutrient uptake > nitrogen assimilation > ammonium assimilation (8):
Lj1A1014G37, Lj1A1093G56, Lj2C519T13, Lj3C907T3, Lj4A260T41, Lj5A162T30, Lj6A664T61, Lj6A720G49

Nutrient uptake > nitrogen assimilation > glutamate deamination (5):
- Lj1A972T39
- Lj1A973T45
- Lj2A358T45
- Lj5A49T38
- Lj8C49T14

Nutrient uptake > nitrogen assimilation > aspartate aminotransferase (4):
Lj1A678T29 Lj7A706T42 Lj7C653T15 Lj7C729T7
